MapMan bin: RNA biosynthesis > RNA polymerase II-dependent transcription > transcription elongation > regulatory protein (MINIYO)
Species: Musa acuminata
Database: MapMan bin assignment (PLAZA 5.0)
Identifier: 15.3.5.5
Parent bin: RNA biosynthesis > RNA polymerase II-dependent transcription > transcription elongation

Genes assigned to this bin (1):
- Ma06_g02560
